EMBL GEMs Lactobacillus acetotolerans NBRC 13120: PHAs Metabolism
Organism: Lactobacillus acetotolerans NBRC 13120
4 reactions.
The model file names no subsystems; reactions are grouped by the subsystem or pathway that their identifiers have in BiGG, VMH, KEGG or MetaCyc, so a group may be only a fragment of its pathway.

- (R)-3-Hydroxydecanoyl-[acyl-carrier protein] + CoA <-> Acyl carrier protein + (R)-Hydroxydecanoyl-CoA in the cytosol. 3 Hydroxyacyl ACPCoA Transacylase, no gene assigned.
- (R)-3-Hydroxyhexanoyl-[acyl-carrier protein] + CoA <-> Acyl carrier protein + (R)-Hydroxyhexanoyl-CoA in the cytosol. 3 Hydroxyacyl ACPCoA Transacylase, no gene assigned.
- 3-Oxohexanoyl-CoA + H+ + NADPH <-> NADP+ + (R)-Hydroxyhexanoyl-CoA in the cytosol. 3R  3 Hydroxyacyl CoANADP oxidoreductase (EC 1.1.1.36), no gene assigned.
- 3-Oxodecanoyl-CoA + H+ + NADPH <-> NADP+ + (R)-Hydroxydecanoyl-CoA in the cytosol. 3R  3 Hydroxyacyl CoANADP oxidoreductase (EC 1.1.1.36), no gene assigned.